# Lysine degradation - Carboxydocella thermautotrophica
KEGG pathway cthm00310
Organism: Carboxydocella thermautotrophica (Prokaryotes > Bacteria > Clostridia > Carboxydocella)
The steps and any description are KEGG's general ones. This genome's genes are matched to them by orthology.
Only part of this genome's gene assignments is listed here.
Class: Metabolism > Amino acid metabolism

## Reactions
Acetoacetyl-CoA => Acetyl-CoA. 2 Acetyl-CoA <=> CoA + Acetoacetyl-CoA (R00238, EC 2.3.1.9). Catalysed by acetyl-CoA C-acetyltransferase: CFE_1418.
Enzyme N6-(dihydrolipoyl)lysine => Enzyme N6-(lipoyl)lysine. Enzyme N6-(dihydrolipoyl)lysine + NAD+ <=> Enzyme N6-(lipoyl)lysine + NADH + H+ (R07618, EC 1.8.1.4). Catalysed by dihydrolipoyl dehydrogenase: CFE_2278.
Cadaverine => 5-Aminopentanal. Cadaverine + 2-Oxoglutarate <=> 5-Aminopentanal + L-Glutamate (R12214, EC 2.6.1.82). Catalysed by putrescine aminotransferase: CFE_1259.
